Organism: Camphora micrantha. Proteins placed by automatic annotation (unreviewed entries).

Sub-pathway: NAD(+) from deamido-NAD(+) (L-Gln route)
Step 1 of 1: NAD(+) synthase (glutamine-hydrolyzing) (EC 6.3.5.1). Genes: CKAN_01471600 (A0A443P4Z5)
  deamido-NAD(+) + L-glutamine + ATP + H2O = L-glutamate + AMP + diphosphate + NAD(+) + H(+) [RHEA:24384]

Sub-pathway: iminoaspartate from L-aspartate (oxidase route)
Step 1 of 1: L-aspartate oxidase (EC 1.4.3.16). Genes: CKAN_01445800 (A0A443P496)
  L-aspartate + O2 = iminosuccinate + H2O2 [RHEA:25876]

Sub-pathway: nicotinate D-ribonucleotide from nicotinate
Step 1 of 1: nicotinate phosphoribosyltransferase (EC 6.3.4.21). Genes: CKAN_00001600 (A0A3S4N276)
  5-phospho-alpha-D-ribose 1-diphosphate + nicotinate + ATP + H2O = nicotinate beta-D-ribonucleotide + ADP + phosphate + diphosphate [RHEA:36163]

Sub-pathway: quinolinate from iminoaspartate
Step 1 of 1: quinolinate synthase (EC 2.5.1.72). Genes: CKAN_01244300 (A0A443NYX8)
  iminosuccinate + dihydroxyacetone phosphate = quinolinate + phosphate + 2 H2O + H(+) [RHEA:25888]

Not placed at a step:
Other members. Genes: CKAN_01341700 (A0A443P1C1), CKAN_02762300 (A0A443Q531)

Pathway: NAD(+) biosynthesis (cofactor biosynthesis) in Camphora micrantha.
